Alternate Carbon Metabolism in Terrimonas ferruginea DSM 30193
Subsystem of EMBL GEMs Terrimonas ferruginea DSM 30193, a genome-scale metabolic model of Terrimonas ferruginea DSM 30193. It holds 96 reactions and 77 genes.
The model file names no subsystems; reactions are grouped by the subsystem or pathway that their identifiers have in BiGG, VMH, KEGG or MetaCyc, so a group may be only a fragment of its pathway.

- 5-Dehydro-D-gluconate + H+ + NADPH <=> D-Gluconate + NADP+ in the cytosol. 5-dehydro-D-gluconate reductase (EC 1.1.1.69), encoded by WP_028786843.1.
- ATP + D-Gluconate => 6-Phospho-D-gluconate + ADP + H+ in the cytosol. Gluconokinase (EC 2.7.1.12), encoded by WP_028786845.1.
- D-Ribulose 5-phosphate <=> D-Arabinose 5-phosphate in the cytosol. Arabinose-5-phosphate isomerase (EC 5.3.1.13), encoded by WP_028786095.1.
- 1,4-alpha-D-glucan => Maltohexaose in the cytosol. Alpha-amylase, encoded by WP_028786847.1.
- Maltose + Maltohexaose => D-Glucose + Maltoheptaose in the cytosol. Amylomaltase (maltohexaose) (EC 2.4.1.25), no gene assigned.
- D-Glucose <=> D-Fructose in the cytosol. Xylose isomerase (EC 5.3.1.5), encoded by WP_028787239.1.
- H2O + Maltoheptaose => D-Glucose + Maltohexaose in the cytosol. Maltodextrin glucosidase (maltoheptaose) (EC 3.2.1.20), encoded by WP_028787265.1.
- H2O + Maltohexaose => D-Glucose + Maltopentaose in the cytosol. Maltodextrin glucosidase (maltohexaose) (EC 3.2.1.20), encoded by WP_028787265.1.
- H2O + Maltopentaose => D-Glucose + Maltotetraose in the cytosol. Maltodextrin glucosidase (maltopentaose) (EC 3.2.1.74), encoded by WP_028787265.1.
- H2O + Maltotetraose => D-Glucose + Maltotriose in the cytosol. Maltodextrin glucosidase (maltotetraose), encoded by WP_028787265.1.
- H2O + Maltotriose => D-Glucose + Maltose in the cytosol. Maltodextrin glucosidase (maltotriose) (EC 3.2.1.20), encoded by WP_028787265.1.
- Maltotetraose => Maltosyltrehalose in the cytosol. Maltooligosyltrehalose synthase (maltotetraose), no gene assigned.
- H2O + Maltosyltrehalose => Maltose + Trehalose in the cytosol. Maltooligosyltrehalose trehalohydrolase (maltosyltrehalose), encoded by WP_038007021.1.
- H2O + Trehalose => 2 D-Glucose in the cytosol. Alpha,alpha-trehalase (EC 3.2.1.28), encoded by WP_028789340.1.
- Maltoheptaose + Phosphate <=> D-Glucose 1-phosphate + Maltohexaose in the cytosol. Maltodextrin phosphorylase (maltoheptaose) (EC 2.4.1.1), no gene assigned.
- D-Glucose 1-phosphate <=> D-Glucose 6-phosphate in the cytosol. Phosphoglucomutase (EC 5.4.2.5), encoded by WP_028788144.1 or WP_028788652.1.
- Maltohexaose => Maltotetraosyltrehalose in the cytosol. Maltooligosyltrehalose synthase (maltohexaose), no gene assigned.
- H2O + Maltotetraosyltrehalose => Maltotetraose + Trehalose in the cytosol. Maltooligosyltrehalose trehalohydrolase (maltotetraosyltrehalose), encoded by WP_038007021.1.
- N-acetylmuramate 6-phosphate + H2O => N-Acetyl-D-glucosamine 6-phosphate + D-Lactate in the cytosol. N-acetylmuramate 6-phosphate hydrolase (EC 4.2.1.126), encoded by WP_028786827.1.
- N-Acetyl-D-glucosamine 6-phosphate + H2O => Acetate + D-Glucosamine 6-phosphate in the cytosol. N-acetylglucosamine-6-phosphate deacetylase (EC 3.5.1.25), encoded by WP_028785885.1.
- D-Glucosamine 6-phosphate + H2O => D-Fructose 6-phosphate + Ammonium in the cytosol. Glucosamine-6-phosphate deaminase (EC 3.5.99.6), encoded by WP_028787633.1 or WP_081658809.1.
- D-Fructose 6-phosphate + H2O => D-Fructose + Phosphate in the cytosol. D-fructose 6-phosphate phosphatase, encoded by WP_038008381.1.
- D-Mannose 6-phosphate <=> D-Fructose 6-phosphate in the cytosol. Mannose-6-phosphate isomerase (EC 5.3.1.8), encoded by WP_028786735.1 or WP_028788257.1.
- Methanol + NAD+ <=> Formaldehyde + H+ + NADH in the cytosol. Alcohol dehydrogenase (methanol) (EC 1.1.1.244), encoded by WP_028788622.1.
- NAD+ + Butanol <=> Butanal + H+ + NADH in the cytosol. Alcohol dehydrogenase (butanol) (EC 1.1.1, 1.1.1.-), encoded by WP_028788622.1.
- Butanal + H2O + NAD+ => Butyrate (n-C4:0) + 2 H+ + NADH in the cytosol. Aldehyde dehydrogenase (butanal, NAD), encoded by WP_028788804.1.
- Butanal + H2O + Ferredoxin (oxidized form 4:2) <=> Butyrate (n-C4:0) + 3 H+ + Ferredoxin (reduced form 4:2) in the cytosol. Butyraldehyde:ferredoxin oxidoreductase, no gene assigned.
- 2-Oxobutanoate + CoA + Ferredoxin (oxidized form 4:2) <=> CO2 + H+ + Propanoyl-CoA + Ferredoxin (reduced form 4:2) in the cytosol. Pyruvate synthase, no gene assigned.
- (S)-3-Methyl-2-oxopentanoate + CoA + Ferredoxin (oxidized form 4:2) <=> CO2 + H+ + 2-Methylbutanoyl-CoA + Ferredoxin (reduced form 4:2) in the cytosol. 3-methyl-2-oxopentanoate dehydrogenase (ferredoxin), no gene assigned.
- H2O + NADP+ + Propanal => 2 H+ + NADPH + Propionate (n-C3:0) in the cytosol. Aldehyde dehydrogenase (propanal, NADP), encoded by WP_028788268.1.
- ATP + CoA + Propionate (n-C3:0) => ADP + Phosphate + Propanoyl-CoA in the cytosol. Acetate-CoA ligase (ADP-forming) (EC 6.2.1.13), encoded by WP_028788280.1.
- Allantoate + 2 H+ + 2 H2O => CO2 + 2 Ammonium + (-)-Ureidoglycolate in the cytosol. Allantoate amidohydrolase (EC 3.5.3.9), encoded by WP_028787379.1.
- D-Altronate => 2-Dehydro-3-deoxy-D-gluconate + H2O in the cytosol. Altronate hydrolase (EC 4.2.1.7), encoded by WP_028787253.1.
- 2-Dehydro-3-deoxy-D-gluconate + ATP => 2-Dehydro-3-deoxy-D-gluconate 6-phosphate + ADP + H+ in the cytosol. 2-dehydro-3-deoxygluconokinase (EC 2.7.1.45), encoded by WP_028787255.1.
- D Arabinose <=> D-Ribulose in the cytosol. L-fucose isomerase (EC 5.3.1.3), encoded by WP_028789098.1.
- L-Arabinose <=> L-Ribulose in the cytosol. L-arabinose isomerase (EC 5.3.1.4), encoded by WP_028788648.1.
- ATP + L-Ribulose => ADP + H+ + L-Ribulose 5-phosphate in the cytosol. L-ribulokinase (L-ribulose) (EC 2.7.1.16), encoded by WP_028788651.1.
- L-Ribulose 5-phosphate <=> D-Xylulose 5-phosphate in the cytosol. L-ribulose-phosphate 4-epimerase (EC 5.1.3.4), encoded by WP_028788650.1.
- L-Arginine + H2O => L-Citrulline + Ammonium in the cytosol. Arginine deiminase (EC 3.5.3.6), encoded by WP_038006793.1.
- H2O + Cyclic diguanosine monophosphate => H+ + 5-Phosphoguanylyl(3->5)guanosine in the cytosol. 3,5-cyclic-nucleotide phosphodiesterase, encoded by WP_028785880.1 or WP_028787295.1 or WP_028788379.1 or WP_051267872.1.
- 2,4-Dihydroxyhept-2-enedioate => Pyruvate + Succinic semialdehyde in the cytosol. 2,4-dihydroxyhept-2-ene-1,7-dioic acid aldolase (EC 4.1.2.52), no gene assigned.
- D-tartrate => H2O + Oxaloacetate in the cytosol. D(-)-tartrate dehydratase (EC 4.2.1.81), encoded by WP_028787651.1.
- Formyl-CoA + Oxalate <=> Formate + Oxalyl-CoA in the cytosol. Formyl-CoA Transferase (EC 2.8.3.16), encoded by WP_028788600.1.
- Alpha-D-Galactose 1-phosphate + H2O => D-Galactose + Phosphate in the periplasm. D-galactose 1-phosphatase (EC 3.1.3.94), encoded by WP_028787267.1.
- D-Galactarate => 5-Dehydro-4-deoxy-D-glucarate + H2O in the cytosol. Galactarate dehydratase (EC 4.2.1.42), encoded by WP_028787253.1.
- 5-Dehydro-4-deoxy-D-glucarate => 2-Hydroxy-3-oxopropanoate + Pyruvate in the cytosol. 5-dehydro-4-deoxyglucarate aldolase (EC 4.1.2.20), no gene assigned.
- Hydroxypyruvate <=> 2-Hydroxy-3-oxopropanoate in the cytosol. Hydroxypyruvate isomerase (EC 5.3.1.22), encoded by WP_028786164.1.
- 2-Hydroxy-3-oxopropanoate + H+ + NADH <=> (R)-Glycerate + NAD+ in the cytosol. Tartronate semialdehyde reductase (EC 1.1.1.60), no gene assigned.
- Galactitol 1-phosphate + NAD+ <=> H+ + NADH + D-Tagatose 6-phosphate in the cytosol. Galactitol-1-phosphate dehydrogenase (EC 1.1.1.251, 1.1.1.), encoded by WP_028787115.1.
- ATP + D-Tagatose 6-phosphate => ADP + H+ + D-Tagatose 1,6-biphosphate in the cytosol. Phosphofructokinase (EC 2.7.1.56), encoded by WP_028786171.1.
- D-Tagatose 1,6-biphosphate <=> Dihydroxyacetone phosphate + Glyceraldehyde 3-phosphate in the cytosol. Tagatose-bisphosphate aldolase (EC 4.1.2.40), no gene assigned.
- Glycerol 3-phosphate + NADP+ <=> Dihydroxyacetone phosphate + H+ + NADPH in the cytosol. Glycerol-3-phosphate dehydrogenase (NADP) (EC 1.1.1.94), encoded by WP_038008354.1.
- L-Rhamnulose 1-phosphate <=> Dihydroxyacetone phosphate + L-Lactaldehyde in the cytosol. Rhamnulose-1-phosphate aldolase (EC 4.1.2.19), no gene assigned.
- H2O + L-Lactaldehyde + NAD+ => 2 H+ + L-Lactate + NADH in the cytosol. Lactaldehyde dehydrogenase (EC 1.2.1.22), encoded by WP_028788268.1 or WP_028788804.1.
- H+ + L-Lactaldehyde + NADH <=> (S)-Propane-1,2-diol + NAD+ in the cytosol. Lacaldehyde reductase (S-propane-1,2-diol forming) (EC 1.1.1.77), encoded by WP_028788622.1 or WP_028788951.1.
- D-Glucuronate <=> D-Fructuronate in the cytosol. Glucuronate isomerase (D-glucuronate) (EC 5.3.1.12), encoded by WP_028787254.1.
- D-Mannonate + NAD+ <=> D-Fructuronate + H+ + NADH in the cytosol. Mannonate oxidoreductase (EC 1.1.1.57), no gene assigned.
- D-Galacturonate <=> D-Tagaturonate in the cytosol. Glucuronate isomerase (D-galacturonate) (EC 5.3.1.12), encoded by WP_028787254.1.
- D-Altronate + NAD+ <=> H+ + NADH + D-Tagaturonate in the cytosol. Tagaturonate reductase (EC 1.1.1.58), encoded by WP_038007797.1.
- H+ + Hydroxypyruvate + NADH => (R)-Glycerate + NAD+ in the cytosol. Hydroxypyruvate reductase (NADH) (EC 1.1.1.81), encoded by WP_028786537.1 or WP_028788254.1.
- H+ + Hydroxypyruvate + NADPH => (R)-Glycerate + NADP+ in the cytosol. Hydroxypyruvate reductase (NADPH) (EC 1.1.1.81), encoded by WP_028788254.1.
- H2O + Lactose => D-Galactose + D-Glucose in the cytosol. B-galactosidase (EC 3.2.1.23), encoded by WP_028786418.1 or WP_028788610.1 or WP_051268389.1 or WP_051268396.1.
- ATP + D-Galactose <=> ADP + Alpha-D-Galactose 1-phosphate + H+ in the cytosol. Galactokinase (EC 2.7.1.6), encoded by WP_028786375.1.
- H2O + Lactose => D-Galactose + D-Glucose in the periplasm. B-galactosidase (EC 3.2.1.23), encoded by WP_028786418.1.
- L-Lyxose => L-Xylulose in the cytosol. Lyxose isomerase (EC 5.3.1.-), no gene assigned.
- ATP + L-Xylulose => ADP + H+ + L-Xylulose 5-phosphate in the cytosol. L-xylulokinase (EC 2.7.1.53), encoded by WP_028788651.1.
- L-Xylulose 5-phosphate => L-Ribulose 5-phosphate in the cytosol. L-xylulose 5-phosphate 3-epimerase (EC 5.1.3.22), encoded by WP_028788650.1.
- Succinyl-CoA => (R)-Methylmalonyl-CoA in the cytosol. Methylmalonyl-CoA mutase (EC 5.4.99.2), encoded by WP_028787125.1 and WP_028787826.1.
- (R)-Methylmalonyl-CoA <=> (S)-Methylmalonyl-CoA in the cytosol. Methylmalonyl-CoA epimerase (EC 5.1.99.1), encoded by WP_028786602.1.
- H+ + (S)-Methylmalonyl-CoA => CO2 + Propanoyl-CoA in the cytosol. Methylmalonyl-CoA decarboxylase (EC 4.1.1.9), no gene assigned.
- D-Mannonate => 2-Dehydro-3-deoxy-D-gluconate + H2O in the cytosol. D-mannonate hydrolyase (EC 4.2.1.8), encoded by WP_028786855.1.
- ATP + CoA + Phenylacetic acid => AMP + Phenylacetyl-CoA + Diphosphate in the cytosol. Phenylacetate-CoA ligase (EC 6.2.1.30), no gene assigned.
- H+ + NADPH + O2 + Phenylacetyl-CoA => H2O + NADP+ + Ring 1,2-epoxyphenylacetyl-CoA in the cytosol. Ring 1,2-phenylacetyl-CoA epoxidase (NADPH), encoded by WP_028786404.1 and WP_028786405.1 and WP_028786407.1 and WP_028787059.1 and WP_081658778.1.
- Ring 1,2-epoxyphenylacetyl-CoA <=> 2-oxepin-2(3H)-ylideneacetyl-CoA in the cytosol. Ring 1,2-epoxyphenylacetyl-CoA isomerase (oxepin-CoA forming), encoded by WP_038006997.1.
- 2-oxepin-2(3H)-ylideneacetyl-CoA + 2 H2O + NADP+ => 3-oxo-5,6-dehydrosuberyl-CoA + 2 H+ + NADPH in the cytosol. Oxepin-CoA hydrolase/ 3-oxo-5,6-dehydrosuberyl-CoA semialdehyde dehydrogenase (NADP+), encoded by WP_028787806.1.
- 3-oxo-5,6-dehydrosuberyl-CoA + CoA => 2,3-dehydroadipyl-CoA + Acetyl-CoA in the cytosol. 3-oxo-5,6-dehydrosuberyl-CoA thiolase (EC 2.3.1.223), encoded by WP_028787449.1 and WP_038006997.1.
- 2,3-dehydroadipyl-CoA + H2O <=> (3S)-3-Hydroxyadipyl-CoA in the cytosol. 2,3-dehydroadipyl-CoA hydratase (EC 4.2.1.17), no gene assigned.
- (3S)-3-Hydroxyadipyl-CoA + NAD+ <=> H+ + NADH + 3-Oxoadipyl-CoA in the cytosol. 3-hydroxyadipyl-CoA dehydrogenase (NAD+) (EC 1.1.1.35), encoded by WP_081658830.1.
- D-Mannose 1-phosphate <=> D-Mannose 6-phosphate in the cytosol. Phosphomannomutase (EC 5.4.2.8), encoded by WP_028786227.1 or WP_028788568.1.
- H2O + D-Mannose 6-phosphate => D-Mannose + Phosphate in the cytosol. Mannose 6-phosphate phosphatase, encoded by WP_038008381.1.
- ATP + D-Mannose => ADP + H+ + D-Mannose 6-phosphate in the cytosol. Hexokinase (D-mannose:ATP) (EC 2.7.1.7), no gene assigned.
- 2-Deoxy-D-ribose 1-phosphate <=> 2-Deoxy-D-ribose 5-phosphate in the cytosol. Phosphopentomutase 2 (deoxyribose) (EC 5.4.2.7), no gene assigned.
- 2-Deoxy-D-ribose 5-phosphate => Acetaldehyde + Glyceraldehyde 3-phosphate in the cytosol. Deoxyribose-phosphate aldolase (EC 4.1.2.4), encoded by WP_028788803.1.
- Acetaldehyde + H2O + NAD+ => Acetate + 2 H+ + NADH in the cytosol. Aldehyde dehydrogenase (acetaldehyde, NAD) (EC 1.2.1.5), encoded by WP_028786361.1 or WP_028788268.1 or WP_028788804.1 or WP_028788951.1.
- Acetaldehyde + H2O + NADP+ => Acetate + 2 H+ + NADPH in the cytosol. Aldehyde dehydrogenase (acetaldehyde, NADP) (EC 1.2.1.5), encoded by WP_028788268.1.
- L-Rhamnose <=> L-Rhamnulose in the cytosol. L-rhamnose isomerase (EC 5.3.1.14), encoded by WP_028788030.1.
- ATP + L-Rhamnulose => ADP + H+ + L-Rhamnulose 1-phosphate in the cytosol. Rhamnulokinase (EC 2.7.1.5), no gene assigned.
- H2O + Alpha,alpha'-Trehalose 6-phosphate => D-Glucose 6-phosphate + D-Glucose in the cytosol. Trehalose-6-phosphate hydrolase (EC 3.2.1.93), encoded by WP_028786844.1 or WP_028789115.1.
- H2O + Trehalose => 2 D-Glucose in the periplasm. Alpha,alpha-trehalase (periplasm) (EC 3.2.1.28), encoded by WP_028789340.1.
- UDPglucose <=> UDPgalactose in the cytosol. UDPglucose 4-epimerase (EC 5.1.3.2), encoded by WP_028786511.1 or WP_028786676.1 or WP_028788310.1 or WP_028789194.1.
- D-Xylose <=> D-Xylulose in the cytosol. Xylose isomerase (EC 5.3.1.5), encoded by WP_028787239.1.
- ATP + D-Xylulose => ADP + H+ + D-Xylulose 5-phosphate in the cytosol. Xylulokinase (EC 2.7.1.17), encoded by WP_028786941.1 or WP_028787240.1 or WP_028788651.1.
- Glycerol 3-phosphate + H2O => Glycerol + Phosphate in the cytosol. Glycerol-3-phosphatase (EC 3.1.3.21), encoded by WP_038008381.1.
- ATP + Glycerol => ADP + Glycerol 3-phosphate + H+ in the cytosol. Glycerol kinase (EC 2.7.1.30), encoded by WP_028788125.1.
- H2O + Alpha-D-Ribose 5-phosphate => Phosphate + D-Ribose in the cytosol. Ribose 5-phosphate phosphatase, encoded by WP_038008381.1.
- ATP + D-Ribose => ADP + H+ + Alpha-D-Ribose 5-phosphate in the cytosol. Ribokinase (EC 2.7.1.15), no gene assigned.